MapMan bin: Chromatin organisation > post-translational histone modification > histone lysine methylation > class-I histone methyltransferase activities
Species: Lonicera japonica
Database: MapMan bin assignment (PLAZA 5.0)
Identifier: 12.3.3.2
Parent bin: Chromatin organisation > post-translational histone modification > histone lysine methylation
Child terms with annotated genes: Chromatin organisation > post-translational histone modification > histone lysine methylation > class-I histone methyltransferase activities > PRC2 histone methylation complex (17)

Chromatin organisation > post-translational histone modification > histone lysine methylation > class-I histone methyltransferase activities > PRC2 histone methylation complex (17):
Lj1C50T10, Lj1C975G2, Lj3A630T50, Lj3A878T23, Lj3C889T18, Lj4A717G28, Lj4A738G21, Lj5A219T45, Lj5A50T63, Lj6A641G44, Lj6A751T56, Lj7C645G8, Lj7C99T13, Lj8A165T113, Lj8A324T106, Lj8A48G37, Lj9A328T39
